Regulon: Zpz_sc00036.1.g00250.1.am.mk targets (part 12 of 16)
Species: Zoysia pacifica
Database: PlantRegMap

Genes with the motif in their promoter, continued:
Zpz_sc01894.1.g00120.1.am.mk, Zpz_sc01894.1.g00130.1.am.mk, Zpz_sc01894.1.g00140.1.am.mk, Zpz_sc01894.1.g00170.1.sm.mkhc, Zpz_sc01895.1.g00040.1.am.mk, Zpz_sc01896.1.g00060.1.sm.mkhc, Zpz_sc01897.1.g00020.1.am.mk, Zpz_sc01897.1.g00050.1.sm.mk, Zpz_sc01898.1.g00060.1.sm.mk, Zpz_sc01898.1.g00080.1.sm.mkhc, Zpz_sc01899.1.g00010.1.am.mk, Zpz_sc01900.1.g00040.1.am.mk, Zpz_sc01900.1.g00050.1.am.mkhc, Zpz_sc01900.1.g00090.1.am.mk, Zpz_sc01900.1.g00100.1.am.mk, Zpz_sc01900.1.g00150.1.sm.mk, Zpz_sc01900.1.g00200.1.sm.mk, Zpz_sc01901.1.g00110.1.sm.mkhc, Zpz_sc01901.1.g00140.1.am.mkhc, Zpz_sc01901.1.g00170.1.sm.mkhc, Zpz_sc01902.1.g00020.1.sm.mkhc, Zpz_sc01902.1.g00050.1.sm.mkhc, Zpz_sc01903.1.g00010.1.am.mk, Zpz_sc01903.1.g00040.1.am.mk, Zpz_sc01903.1.g00070.1.am.mk,
Zpz_sc01905.1.g00020.1.sm.mkhc, Zpz_sc01906.1.g00070.1.am.mk, Zpz_sc01906.1.g00100.1.am.mk, Zpz_sc01907.1.g00010.1.sm.mkhc, Zpz_sc01907.1.g00040.1.am.mk, Zpz_sc01907.1.g00130.1.am.mk, Zpz_sc01909.1.g00010.1.am.mk, Zpz_sc01911.1.g00010.1.sm.mk, Zpz_sc01911.1.g00040.1.am.mkhc, Zpz_sc01912.1.g00070.1.sm.mkhc, Zpz_sc01912.1.g00080.1.sm.mkhc, Zpz_sc01912.1.g00090.1.sm.mk, Zpz_sc01912.1.g00100.1.am.mk, Zpz_sc01913.1.g00040.1.sm.mkhc, Zpz_sc01913.1.g00050.1.sm.mk, Zpz_sc01913.1.g00110.1.sm.mkhc, Zpz_sc01913.1.g00120.1.am.mk, Zpz_sc01914.1.g00090.1.sm.mkhc, Zpz_sc01914.1.g00100.1.sm.mk, Zpz_sc01914.1.g00110.1.am.mk, Zpz_sc01914.1.g00140.1.am.mk, Zpz_sc01915.1.g00010.1.sm.mkhc, Zpz_sc01915.1.g00130.1.am.mk, Zpz_sc01915.1.g00140.1.am.mk, Zpz_sc01916.1.g00030.1.am.mk,
Zpz_sc01916.1.g00060.1.sm.mkhc, Zpz_sc01916.1.g00100.1.sm.mkhc, Zpz_sc01918.1.g00030.1.sm.mkhc, Zpz_sc01919.1.g00070.1.sm.mkhc, Zpz_sc01919.1.g00100.1.sm.mk, Zpz_sc01919.1.g00180.1.sm.mk, Zpz_sc01920.1.g00010.1.am.mk, Zpz_sc01921.1.g00080.1.sm.mkhc, Zpz_sc01922.1.g00020.1.sm.mk, Zpz_sc01923.1.g00050.1.am.mk, Zpz_sc01923.1.g00060.1.am.mk, Zpz_sc01923.1.g00100.1.am.mk, Zpz_sc01924.1.g00030.1.am.mk, Zpz_sc01925.1.g00080.1.sm.mkhc, Zpz_sc01926.1.g00050.1.am.mk, Zpz_sc01926.1.g00060.1.am.mk, Zpz_sc01927.1.g00060.1.sm.mkhc, Zpz_sc01928.1.g00010.1.sm.mk, Zpz_sc01928.1.g00090.1.am.mk, Zpz_sc01930.1.g00040.1.sm.mk, Zpz_sc01930.1.g00050.1.sm.mk, Zpz_sc01930.1.g00090.1.sm.mk, Zpz_sc01930.1.g00170.1.sm.mk, Zpz_sc01931.1.g00010.1.am.mk, Zpz_sc01931.1.g00040.1.sm.mkhc,
Zpz_sc01931.1.g00050.1.am.mk, Zpz_sc01932.1.g00020.1.am.mk, Zpz_sc01932.1.g00030.1.sm.mk, Zpz_sc01932.1.g00050.1.sm.mk, Zpz_sc01932.1.g00100.1.sm.mkhc, Zpz_sc01932.1.g00160.1.sm.mk, Zpz_sc01933.1.g00080.1.sm.mk, Zpz_sc01935.1.g00010.1.am.mk, Zpz_sc01935.1.g00020.1.am.mk, Zpz_sc01937.1.g00130.1.sm.mkhc, Zpz_sc01937.1.g00150.1.sm.mkhc, Zpz_sc01938.1.g00030.1.am.mk, Zpz_sc01938.1.g00040.1.sm.mk, Zpz_sc01938.1.g00120.1.am.mk, Zpz_sc01941.1.g00050.1.am.mk, Zpz_sc01941.1.g00100.1.sm.mk, Zpz_sc01942.1.g00040.1.am.mk, Zpz_sc01942.1.g00090.1.am.mk, Zpz_sc01943.1.g00020.1.am.mk, Zpz_sc01944.1.g00030.1.sm.mkhc, Zpz_sc01944.1.g00050.1.sm.mkhc, Zpz_sc01944.1.g00060.1.sm.mk, Zpz_sc01944.1.g00070.1.sm.mk, Zpz_sc01945.1.g00030.1.sm.mk, Zpz_sc01945.1.g00040.1.sm.mkhc,
Zpz_sc01948.1.g00010.1.sm.mk, Zpz_sc01948.1.g00040.1.sm.mk, Zpz_sc01948.1.g00050.1.sm.mkhc, Zpz_sc01948.1.g00080.1.sm.mkhc, Zpz_sc01948.1.g00100.1.sm.mkhc, Zpz_sc01948.1.g00120.1.am.mk, Zpz_sc01948.1.g00130.1.am.mkhc, Zpz_sc01949.1.g00090.1.sm.mk, Zpz_sc01950.1.g00040.1.am.mk, Zpz_sc01951.1.g00040.1.sm.mkhc, Zpz_sc01951.1.g00050.1.am.mk, Zpz_sc01951.1.g00060.1.am.mk, Zpz_sc01951.1.g00090.1.sm.mk, Zpz_sc01951.1.g00100.1.am.mk, Zpz_sc01952.1.g00140.1.am.mk, Zpz_sc01953.1.g00030.1.sm.mkhc, Zpz_sc01954.1.g00050.1.sm.mkhc, Zpz_sc01954.1.g00070.1.am.mkhc, Zpz_sc01955.1.g00010.1.am.mk, Zpz_sc01955.1.g00060.1.sm.mkhc, Zpz_sc01957.1.g00010.1.am.mk, Zpz_sc01957.1.g00030.1.sm.mkhc, Zpz_sc01957.1.g00050.1.sm.mk, Zpz_sc01957.1.g00100.1.sm.mkhc, Zpz_sc01958.1.g00020.1.am.mk,
Zpz_sc01959.1.g00100.1.am.mk, Zpz_sc01959.1.g00120.1.am.mk, Zpz_sc01959.1.g00130.1.am.mk, Zpz_sc01960.1.g00010.1.sm.mkhc, Zpz_sc01962.1.g00060.1.sm.mk, Zpz_sc01963.1.g00050.1.sm.mkhc, Zpz_sc01963.1.g00060.1.sm.mkhc, Zpz_sc01963.1.g00120.1.sm.mk, Zpz_sc01963.1.g00150.1.sm.mkhc, Zpz_sc01963.1.g00160.1.sm.mkhc, Zpz_sc01963.1.g00170.1.sm.mk, Zpz_sc01963.1.g00180.1.sm.mkhc, Zpz_sc01964.1.g00010.1.sm.mkhc, Zpz_sc01964.1.g00020.1.am.mk, Zpz_sc01964.1.g00030.1.am.mk, Zpz_sc01964.1.g00050.1.am.mk, Zpz_sc01966.1.g00010.1.sm.mk, Zpz_sc01966.1.g00110.1.am.mk, Zpz_sc01966.1.g00120.1.sm.mkhc, Zpz_sc01966.1.g00140.1.sm.mkhc, Zpz_sc01966.1.g00150.1.sm.mkhc, Zpz_sc01967.1.g00050.1.am.mk, Zpz_sc01967.1.g00060.1.sm.mk, Zpz_sc01968.1.g00030.1.am.mk, Zpz_sc01969.1.g00050.1.sm.mkhc,
Zpz_sc01970.1.g00020.1.am.mkhc, Zpz_sc01971.1.g00020.1.am.mk, Zpz_sc01971.1.g00090.1.sm.mk, Zpz_sc01972.1.g00030.1.sm.mk, Zpz_sc01972.1.g00070.1.am.mk, Zpz_sc01972.1.g00090.1.am.mk, Zpz_sc01974.1.g00020.1.am.mk, Zpz_sc01975.1.g00050.1.sm.mk, Zpz_sc01975.1.g00070.1.sm.mk, Zpz_sc01975.1.g00080.1.sm.mk, Zpz_sc01976.1.g00020.1.am.mkhc, Zpz_sc01976.1.g00050.1.am.mk, Zpz_sc01976.1.g00080.1.sm.mk, Zpz_sc01976.1.g00090.1.sm.mkhc, Zpz_sc01976.1.g00100.1.am.mk, Zpz_sc01977.1.g00010.1.am.mk, Zpz_sc01977.1.g00140.1.am.mk, Zpz_sc01978.1.g00060.1.am.mk, Zpz_sc01978.1.g00090.1.sm.mk, Zpz_sc01978.1.g00120.1.sm.mkhc, Zpz_sc01979.1.g00010.1.sm.mk, Zpz_sc01979.1.g00020.1.am.mk, Zpz_sc01979.1.g00050.1.sm.mk, Zpz_sc01980.1.g00040.1.am.mk, Zpz_sc01982.1.g00050.1.sm.mkhc,
Zpz_sc01982.1.g00060.1.am.mk, Zpz_sc01982.1.g00100.1.am.mk, Zpz_sc01982.1.g00110.1.sm.mkhc, Zpz_sc01983.1.g00030.1.sm.mkhc, Zpz_sc01986.1.g00010.1.am.mk, Zpz_sc01986.1.g00050.1.sm.mkhc, Zpz_sc01986.1.g00070.1.am.mk, Zpz_sc01986.1.g00120.1.sm.mkhc, Zpz_sc01988.1.g00050.1.sm.mkhc, Zpz_sc01988.1.g00060.1.sm.mk, Zpz_sc01988.1.g00130.1.sm.mkhc, Zpz_sc01988.1.g00140.1.am.mk, Zpz_sc01989.1.g00030.1.es.mkhc, Zpz_sc01990.1.g00020.1.am.mk, Zpz_sc01990.1.g00060.1.sm.mk, Zpz_sc01990.1.g00090.1.sm.mkhc, Zpz_sc01990.1.g00110.1.sm.mkhc, Zpz_sc01992.1.g00030.1.sm.mkhc, Zpz_sc01993.1.g00050.1.sm.mkhc, Zpz_sc01994.1.g00010.1.am.mk, Zpz_sc01994.1.g00040.1.am.mk, Zpz_sc01995.1.g00110.1.sm.mkhc, Zpz_sc01995.1.g00120.1.am.mk, Zpz_sc01996.1.g00040.1.sm.mkhc, Zpz_sc01996.1.g00120.1.sm.mk,
Zpz_sc01996.1.g00130.1.am.mk, Zpz_sc01996.1.g00140.1.am.mk, Zpz_sc01998.1.g00030.1.sm.mk, Zpz_sc01998.1.g00060.1.am.mk, Zpz_sc01998.1.g00070.1.sm.mkhc, Zpz_sc01998.1.g00090.1.am.mk, Zpz_sc01999.1.g00070.1.sm.mkhc, Zpz_sc01999.1.g00080.1.sm.mk, Zpz_sc01999.1.g00090.1.am.mkhc, Zpz_sc02001.1.g00010.1.am.mk, Zpz_sc02002.1.g00040.1.sm.mk, Zpz_sc02002.1.g00050.1.sm.mk, Zpz_sc02003.1.g00010.1.am.mk, Zpz_sc02003.1.g00110.1.sm.mk, Zpz_sc02003.1.g00120.1.sm.mkhc, Zpz_sc02006.1.g00050.1.am.mk, Zpz_sc02006.1.g00060.1.am.mk, Zpz_sc02006.1.g00120.1.sm.mkhc, Zpz_sc02007.1.g00040.1.sm.mkhc, Zpz_sc02007.1.g00050.1.sm.mkhc, Zpz_sc02007.1.g00070.1.sm.mkhc, Zpz_sc02007.1.g00100.1.am.mk, Zpz_sc02008.1.g00030.1.am.mk, Zpz_sc02009.1.g00070.1.sm.mkhc, Zpz_sc02009.1.g00080.1.sm.mkhc,
Zpz_sc02009.1.g00090.1.sm.mk, Zpz_sc02009.1.g00110.1.sm.mkhc, Zpz_sc02009.1.g00140.1.sm.mk, Zpz_sc02009.1.g00170.1.sm.mkhc, Zpz_sc02010.1.g00040.1.am.mk, Zpz_sc02010.1.g00070.1.sm.mk, Zpz_sc02010.1.g00100.1.sm.mkhc, Zpz_sc02011.1.g00080.1.sm.mk, Zpz_sc02012.1.g00010.1.sm.mk, Zpz_sc02012.1.g00020.1.sm.mkhc, Zpz_sc02012.1.g00030.1.sm.mk, Zpz_sc02012.1.g00100.1.am.mk, Zpz_sc02012.1.g00110.1.sm.mkhc, Zpz_sc02013.1.g00010.1.sm.mkhc, Zpz_sc02013.1.g00140.1.es.mkhc, Zpz_sc02013.1.g00150.1.sm.mkhc, Zpz_sc02013.1.g00160.1.am.mkhc, Zpz_sc02013.1.g00190.1.sm.mkhc, Zpz_sc02014.1.g00010.1.sm.mk, Zpz_sc02014.1.g00030.1.am.mkhc, Zpz_sc02014.1.g00070.1.sm.mk, Zpz_sc02015.1.g00010.1.am.mk, Zpz_sc02016.1.g00020.1.sm.mkhc, Zpz_sc02016.1.g00030.1.sm.mk, Zpz_sc02016.1.g00040.1.am.mk,
Zpz_sc02016.1.g00130.1.sm.mkhc, Zpz_sc02016.1.g00140.1.am.mkhc, Zpz_sc02016.1.g00180.1.sm.mkhc, Zpz_sc02016.1.g00190.1.sm.mk, Zpz_sc02017.1.g00010.1.am.mk, Zpz_sc02017.1.g00020.1.sm.mkhc, Zpz_sc02018.1.g00030.1.am.mk, Zpz_sc02019.1.g00040.1.sm.mk, Zpz_sc02020.1.g00010.1.sm.mkhc, Zpz_sc02020.1.g00080.1.es.mkhc, Zpz_sc02020.1.g00100.1.am.mkhc, Zpz_sc02021.1.g00050.1.sm.mkhc, Zpz_sc02021.1.g00100.1.es.mkhc, Zpz_sc02022.1.g00010.1.am.mk, Zpz_sc02022.1.g00020.1.sm.mk, Zpz_sc02023.1.g00010.1.am.mk, Zpz_sc02023.1.g00070.1.sm.mkhc, Zpz_sc02024.1.g00030.1.am.mk, Zpz_sc02025.1.g00030.1.am.mk, Zpz_sc02025.1.g00050.1.am.mkhc, Zpz_sc02025.1.g00060.1.am.mk, Zpz_sc02025.1.g00080.1.sm.mkhc, Zpz_sc02026.1.g00070.1.am.mkhc, Zpz_sc02026.1.g00130.1.sm.mkhc, Zpz_sc02028.1.g00040.1.sm.mk,
Zpz_sc02028.1.g00050.1.am.mkhc, Zpz_sc02028.1.g00070.1.am.mk, Zpz_sc02029.1.g00080.1.am.mk, Zpz_sc02032.1.g00150.1.am.mkhc, Zpz_sc02033.1.g00030.1.sm.mk, Zpz_sc02035.1.g00040.1.am.mk, Zpz_sc02036.1.g00020.1.sm.mk, Zpz_sc02036.1.g00030.1.sm.mk, Zpz_sc02036.1.g00040.1.sm.mkhc, Zpz_sc02036.1.g00050.1.es.mkhc, Zpz_sc02036.1.g00070.1.sm.mkhc, Zpz_sc02036.1.g00080.1.sm.mkhc, Zpz_sc02036.1.g00110.1.am.mk, Zpz_sc02036.1.g00120.1.sm.mk, Zpz_sc02037.1.g00010.1.sm.mk, Zpz_sc02037.1.g00090.1.sm.mk, Zpz_sc02038.1.g00010.1.am.mk, Zpz_sc02040.1.g00070.1.sm.mkhc, Zpz_sc02040.1.g00090.1.sm.mk, Zpz_sc02041.1.g00030.1.am.mk, Zpz_sc02043.1.g00040.1.am.mk, Zpz_sc02044.1.g00010.1.am.mk, Zpz_sc02044.1.g00020.1.am.mk, Zpz_sc02044.1.g00040.1.am.mk, Zpz_sc02044.1.g00110.1.sm.mk,
Zpz_sc02044.1.g00130.1.sm.mk, Zpz_sc02045.1.g00070.1.am.mk, Zpz_sc02047.1.g00030.1.sm.mkhc, Zpz_sc02047.1.g00050.1.am.mkhc, Zpz_sc02048.1.g00050.1.sm.mkhc, Zpz_sc02048.1.g00110.1.sm.mkhc, Zpz_sc02049.1.g00010.1.sm.mk, Zpz_sc02051.1.g00020.1.am.mkhc, Zpz_sc02051.1.g00050.1.sm.mkhc, Zpz_sc02052.1.g00010.1.am.mk, Zpz_sc02052.1.g00020.1.sm.mkhc, Zpz_sc02052.1.g00100.1.am.mk, Zpz_sc02054.1.g00040.1.am.mkhc, Zpz_sc02054.1.g00050.1.sm.mk, Zpz_sc02054.1.g00060.1.am.mk, Zpz_sc02054.1.g00100.1.sm.mk, Zpz_sc02055.1.g00020.1.am.mk, Zpz_sc02055.1.g00030.1.am.mk, Zpz_sc02056.1.g00010.1.sm.mk, Zpz_sc02056.1.g00020.1.sm.mkhc, Zpz_sc02056.1.g00050.1.sm.mk, Zpz_sc02057.1.g00020.1.sm.mkhc, Zpz_sc02057.1.g00040.1.sm.mk, Zpz_sc02057.1.g00050.1.sm.mk, Zpz_sc02058.1.g00020.1.sm.mk,
Zpz_sc02058.1.g00040.1.sm.mk, Zpz_sc02059.1.g00050.1.am.mk, Zpz_sc02059.1.g00100.1.am.mk, Zpz_sc02060.1.g00030.1.sm.mk, Zpz_sc02060.1.g00100.1.sm.mk, Zpz_sc02060.1.g00110.1.sm.mkhc, Zpz_sc02061.1.g00020.1.am.mkhc, Zpz_sc02061.1.g00030.1.am.mk, Zpz_sc02063.1.g00010.1.sm.mk, Zpz_sc02063.1.g00020.1.am.mk, Zpz_sc02064.1.g00020.1.am.mk, Zpz_sc02065.1.g00020.1.am.mkhc, Zpz_sc02065.1.g00030.1.am.mkhc, Zpz_sc02066.1.g00020.1.am.mk, Zpz_sc02066.1.g00060.1.sm.mk, Zpz_sc02067.1.g00030.1.sm.mkhc, Zpz_sc02068.1.g00070.1.sm.mkhc, Zpz_sc02068.1.g00110.1.am.mk, Zpz_sc02069.1.g00030.1.sm.mkhc, Zpz_sc02069.1.g00080.1.am.mk, Zpz_sc02069.1.g00140.1.am.mkhc, Zpz_sc02070.1.g00070.1.sm.mkhc, Zpz_sc02071.1.g00040.1.am.mk, Zpz_sc02071.1.g00050.1.sm.mkhc, Zpz_sc02071.1.g00080.1.am.mkhc,
Zpz_sc02072.1.g00060.1.sm.mkhc, Zpz_sc02072.1.g00090.1.sm.mkhc, Zpz_sc02072.1.g00100.1.sm.mkhc, Zpz_sc02073.1.g00080.1.sm.mkhc, Zpz_sc02074.1.g00110.1.sm.mkhc, Zpz_sc02075.1.g00050.1.sm.mkhc, Zpz_sc02075.1.g00160.1.sm.mk, Zpz_sc02075.1.g00170.1.sm.mkhc, Zpz_sc02075.1.g00180.1.sm.mk, Zpz_sc02075.1.g00190.1.sm.mk, Zpz_sc02076.1.g00040.1.sm.mkhc, Zpz_sc02077.1.g00060.1.am.mk, Zpz_sc02077.1.g00080.1.sm.mkhc, Zpz_sc02077.1.g00090.1.am.mk, Zpz_sc02077.1.g00130.1.sm.mkhc, Zpz_sc02078.1.g00010.1.am.mk, Zpz_sc02078.1.g00050.1.sm.mk, Zpz_sc02078.1.g00060.1.sm.mk, Zpz_sc02080.1.g00010.1.am.mk, Zpz_sc02080.1.g00080.1.sm.mk, Zpz_sc02080.1.g00090.1.sm.mkhc, Zpz_sc02080.1.g00100.1.am.mk, Zpz_sc02080.1.g00110.1.am.mk, Zpz_sc02082.1.g00020.1.sm.mk, Zpz_sc02082.1.g00070.1.sm.mk,
Zpz_sc02083.1.g00080.1.sm.mkhc, Zpz_sc02084.1.g00010.1.am.mk, Zpz_sc02084.1.g00040.1.sm.mkhc, Zpz_sc02084.1.g00050.1.am.mk, Zpz_sc02084.1.g00060.1.am.mkhc, Zpz_sc02084.1.g00070.1.am.mkhc, Zpz_sc02086.1.g00030.1.am.mk, Zpz_sc02086.1.g00040.1.am.mk, Zpz_sc02086.1.g00050.1.am.mk, Zpz_sc02088.1.g00020.1.sm.mk, Zpz_sc02088.1.g00050.1.sm.mkhc, Zpz_sc02088.1.g00060.1.am.mk, Zpz_sc02088.1.g00070.1.sm.mk, Zpz_sc02088.1.g00080.1.sm.mk, Zpz_sc02088.1.g00100.1.sm.mkhc, Zpz_sc02088.1.g00130.1.am.mk, Zpz_sc02088.1.g00160.1.sm.mkhc, Zpz_sc02088.1.g00190.1.sm.mk, Zpz_sc02089.1.g00050.1.sm.mk, Zpz_sc02089.1.g00070.1.sm.mk, Zpz_sc02089.1.g00080.1.sm.mkhc, Zpz_sc02089.1.g00110.1.am.mk, Zpz_sc02090.1.g00040.1.sm.mkhc, Zpz_sc02091.1.g00010.1.sm.mkhc, Zpz_sc02091.1.g00020.1.am.mk,
Zpz_sc02092.1.g00100.1.sm.mk, Zpz_sc02092.1.g00160.1.am.mk, Zpz_sc02092.1.g00170.1.sm.mkhc, Zpz_sc02093.1.g00090.1.sm.mk, Zpz_sc02094.1.g00010.1.sm.mk, Zpz_sc02094.1.g00020.1.sm.mkhc, Zpz_sc02094.1.g00120.1.sm.mk, Zpz_sc02094.1.g00130.1.sm.mkhc, Zpz_sc02095.1.g00060.1.es.mkhc, Zpz_sc02095.1.g00140.1.sm.mkhc, Zpz_sc02095.1.g00160.1.am.mk, Zpz_sc02095.1.g00170.1.sm.mk, Zpz_sc02096.1.g00040.1.am.mk, Zpz_sc02097.1.g00020.1.sm.mkhc, Zpz_sc02097.1.g00050.1.am.mk, Zpz_sc02098.1.g00020.1.sm.mkhc, Zpz_sc02098.1.g00050.1.am.mkhc, Zpz_sc02098.1.g00080.1.sm.mk, Zpz_sc02099.1.g00050.1.sm.mk, Zpz_sc02099.1.g00070.1.am.mk, Zpz_sc02100.1.g00050.1.sm.mkhc, Zpz_sc02100.1.g00080.1.sm.mk, Zpz_sc02101.1.g00030.1.am.mk, Zpz_sc02101.1.g00060.1.am.mk, Zpz_sc02101.1.g00090.1.sm.mk,
Zpz_sc02102.1.g00060.1.sm.mkhc, Zpz_sc02102.1.g00070.1.sm.mkhc, Zpz_sc02102.1.g00080.1.am.mk, Zpz_sc02102.1.g00100.1.sm.mkhc, Zpz_sc02102.1.g00110.1.am.mk, Zpz_sc02102.1.g00140.1.am.mk, Zpz_sc02102.1.g00160.1.sm.mk, Zpz_sc02103.1.g00040.1.am.mk, Zpz_sc02104.1.g00020.1.am.mk, Zpz_sc02104.1.g00030.1.sm.mk, Zpz_sc02106.1.g00120.1.sm.mkhc, Zpz_sc02106.1.g00130.1.am.mk, Zpz_sc02108.1.g00020.1.sm.mkhc, Zpz_sc02108.1.g00030.1.am.mk, Zpz_sc02108.1.g00050.1.am.mkhc, Zpz_sc02108.1.g00060.1.am.mk, Zpz_sc02108.1.g00110.1.sm.mkhc, Zpz_sc02109.1.g00020.1.sm.mkhc, Zpz_sc02109.1.g00030.1.es.mkhc, Zpz_sc02109.1.g00050.1.sm.mk, Zpz_sc02109.1.g00060.1.sm.mkhc, Zpz_sc02109.1.g00080.1.sm.mkhc, Zpz_sc02109.1.g00100.1.am.mk, Zpz_sc02109.1.g00110.1.am.mk, Zpz_sc02110.1.g00040.1.am.mk,
Zpz_sc02110.1.g00160.1.sm.mkhc, Zpz_sc02111.1.g00070.1.sm.mk, Zpz_sc02111.1.g00100.1.am.mk, Zpz_sc02112.1.g00020.1.am.mkhc, Zpz_sc02112.1.g00030.1.am.mk, Zpz_sc02112.1.g00130.1.sm.mk, Zpz_sc02112.1.g00160.1.sm.mkhc, Zpz_sc02113.1.g00010.1.sm.mk, Zpz_sc02113.1.g00180.1.am.mk, Zpz_sc02114.1.g00110.1.am.mkhc, Zpz_sc02114.1.g00150.1.sm.mk, Zpz_sc02114.1.g00180.1.am.mk, Zpz_sc02115.1.g00050.1.sm.mkhc, Zpz_sc02116.1.g00080.1.sm.mkhc, Zpz_sc02117.1.g00010.1.am.mk, Zpz_sc02117.1.g00170.1.am.mk, Zpz_sc02118.1.g00020.1.am.mkhc, Zpz_sc02118.1.g00060.1.sm.mkhc, Zpz_sc02118.1.g00090.1.sm.mkhc, Zpz_sc02118.1.g00100.1.sm.mkhc, Zpz_sc02118.1.g00110.1.sm.mk, Zpz_sc02118.1.g00130.1.sm.mkhc, Zpz_sc02118.1.g00160.1.am.mk, Zpz_sc02118.1.g00180.1.am.mk, Zpz_sc02119.1.g00010.1.am.mk,
Zpz_sc02121.1.g00020.1.am.mk, Zpz_sc02121.1.g00030.1.am.mkhc, Zpz_sc02121.1.g00060.1.am.mk, Zpz_sc02121.1.g00090.1.am.mk, Zpz_sc02122.1.g00080.1.sm.mk, Zpz_sc02124.1.g00020.1.sm.mkhc, Zpz_sc02124.1.g00080.1.sm.mk, Zpz_sc02124.1.g00140.1.sm.mkhc, Zpz_sc02126.1.g00070.1.sm.mkhc, Zpz_sc02126.1.g00080.1.am.mk, Zpz_sc02126.1.g00090.1.sm.mk, Zpz_sc02126.1.g00110.1.am.mk, Zpz_sc02127.1.g00010.1.sm.mk, Zpz_sc02127.1.g00050.1.am.mk, Zpz_sc02127.1.g00110.1.sm.mkhc, Zpz_sc02128.1.g00020.1.sm.mkhc, Zpz_sc02130.1.g00030.1.sm.mkhc, Zpz_sc02130.1.g00050.1.sm.mk, Zpz_sc02130.1.g00060.1.sm.mkhc, Zpz_sc02130.1.g00070.1.sm.mkhc, Zpz_sc02131.1.g00040.1.am.mk, Zpz_sc02131.1.g00070.1.am.mkhc, Zpz_sc02131.1.g00080.1.sm.mk, Zpz_sc02131.1.g00090.1.sm.mkhc, Zpz_sc02131.1.g00110.1.sm.mkhc,
Zpz_sc02131.1.g00120.1.sm.mk, Zpz_sc02132.1.g00030.1.am.mk, Zpz_sc02132.1.g00050.1.am.mk, Zpz_sc02132.1.g00110.1.sm.mk, Zpz_sc02133.1.g00010.1.am.mk, Zpz_sc02133.1.g00020.1.am.mk, Zpz_sc02133.1.g00090.1.sm.mkhc, Zpz_sc02133.1.g00130.1.sm.mk, Zpz_sc02133.1.g00140.1.am.mkhc, Zpz_sc02133.1.g00150.1.am.mk, Zpz_sc02135.1.g00020.1.sm.mk, Zpz_sc02136.1.g00030.1.am.mk, Zpz_sc02137.1.g00030.1.sm.mk, Zpz_sc02137.1.g00040.1.sm.mkhc, Zpz_sc02137.1.g00110.1.am.mk, Zpz_sc02137.1.g00120.1.am.mk, Zpz_sc02138.1.g00010.1.am.mk, Zpz_sc02138.1.g00030.1.am.mkhc, Zpz_sc02138.1.g00040.1.sm.mkhc, Zpz_sc02138.1.g00050.1.am.mk, Zpz_sc02139.1.g00010.1.am.mk, Zpz_sc02141.1.g00070.1.sm.mkhc, Zpz_sc02142.1.g00010.1.sm.mk, Zpz_sc02142.1.g00060.1.sm.mk, Zpz_sc02143.1.g00020.1.am.mk,
Zpz_sc02143.1.g00030.1.sm.mk, Zpz_sc02144.1.g00150.1.am.mk, Zpz_sc02144.1.g00160.1.am.mk, Zpz_sc02144.1.g00170.1.sm.mkhc, Zpz_sc02146.1.g00010.1.sm.mkhc, Zpz_sc02146.1.g00040.1.sm.mk, Zpz_sc02147.1.g00030.1.am.mk, Zpz_sc02147.1.g00040.1.am.mk, Zpz_sc02148.1.g00060.1.am.mk, Zpz_sc02148.1.g00070.1.sm.mkhc, Zpz_sc02148.1.g00130.1.sm.mk, Zpz_sc02148.1.g00150.1.sm.mk, Zpz_sc02149.1.g00010.1.sm.mkhc, Zpz_sc02153.1.g00020.1.sm.mk, Zpz_sc02153.1.g00030.1.am.mk, Zpz_sc02153.1.g00120.1.sm.mkhc, Zpz_sc02153.1.g00130.1.sm.mkhc, Zpz_sc02155.1.g00020.1.sm.mkhc, Zpz_sc02155.1.g00060.1.sm.mk, Zpz_sc02155.1.g00080.1.sm.mkhc, Zpz_sc02155.1.g00150.1.sm.mkhc, Zpz_sc02155.1.g00160.1.sm.mk, Zpz_sc02156.1.g00010.1.sm.mkhc, Zpz_sc02156.1.g00030.1.am.mk, Zpz_sc02156.1.g00070.1.am.mk,
Zpz_sc02156.1.g00140.1.sm.mk, Zpz_sc02156.1.g00150.1.sm.mkhc, Zpz_sc02157.1.g00030.1.sm.mk, Zpz_sc02157.1.g00040.1.sm.mkhc, Zpz_sc02158.1.g00060.1.sm.mk, Zpz_sc02159.1.g00050.1.sm.mkhc, Zpz_sc02159.1.g00120.1.am.mk, Zpz_sc02159.1.g00130.1.sm.mkhc, Zpz_sc02159.1.g00140.1.am.mk, Zpz_sc02160.1.g00080.1.am.mkhc, Zpz_sc02161.1.g00020.1.am.mk, Zpz_sc02161.1.g00030.1.sm.mk, Zpz_sc02161.1.g00080.1.sm.mk, Zpz_sc02161.1.g00090.1.am.mk, Zpz_sc02162.1.g00030.1.sm.mk, Zpz_sc02162.1.g00040.1.sm.mkhc, Zpz_sc02162.1.g00050.1.sm.mkhc, Zpz_sc02162.1.g00060.1.sm.mk, Zpz_sc02162.1.g00080.1.am.mk, Zpz_sc02162.1.g00100.1.am.mk, Zpz_sc02163.1.g00030.1.am.mk, Zpz_sc02165.1.g00020.1.sm.mk, Zpz_sc02165.1.g00080.1.am.mk, Zpz_sc02166.1.g00020.1.am.mk, Zpz_sc02166.1.g00060.1.sm.mk,
Zpz_sc02166.1.g00070.1.sm.mk, Zpz_sc02167.1.g00050.1.am.mk, Zpz_sc02167.1.g00070.1.am.mk, Zpz_sc02168.1.g00010.1.am.mk, Zpz_sc02168.1.g00020.1.am.mk, Zpz_sc02168.1.g00040.1.sm.mk, Zpz_sc02168.1.g00050.1.sm.mkhc, Zpz_sc02168.1.g00080.1.sm.mk, Zpz_sc02168.1.g00120.1.am.mk, Zpz_sc02169.1.g00010.1.sm.mk, Zpz_sc02169.1.g00020.1.am.mk, Zpz_sc02170.1.g00010.1.am.mk, Zpz_sc02171.1.g00050.1.am.mk, Zpz_sc02173.1.g00070.1.am.mk, Zpz_sc02174.1.g00120.1.sm.mk, Zpz_sc02176.1.g00050.1.sm.mk, Zpz_sc02181.1.g00080.1.am.mk, Zpz_sc02181.1.g00100.1.sm.mkhc, Zpz_sc02181.1.g00140.1.sm.mkhc, Zpz_sc02182.1.g00010.1.sm.mkhc, Zpz_sc02182.1.g00040.1.am.mk, Zpz_sc02182.1.g00090.1.sm.mkhc, Zpz_sc02182.1.g00100.1.sm.mkhc, Zpz_sc02183.1.g00050.1.sm.mk, Zpz_sc02185.1.g00030.1.sm.mkhc,
Zpz_sc02185.1.g00050.1.sm.mkhc, Zpz_sc02185.1.g00060.1.sm.mk, Zpz_sc02185.1.g00100.1.sm.mkhc, Zpz_sc02186.1.g00040.1.sm.mkhc, Zpz_sc02187.1.g00030.1.am.mk, Zpz_sc02189.1.g00040.1.sm.mkhc, Zpz_sc02189.1.g00070.1.sm.mkhc, Zpz_sc02189.1.g00090.1.am.mk, Zpz_sc02190.1.g00040.1.sm.mkhc, Zpz_sc02190.1.g00100.1.sm.mk, Zpz_sc02190.1.g00110.1.sm.mkhc, Zpz_sc02190.1.g00130.1.sm.mkhc, Zpz_sc02191.1.g00090.1.sm.mk, Zpz_sc02193.1.g00010.1.am.mk, Zpz_sc02193.1.g00020.1.sm.mkhc, Zpz_sc02193.1.g00050.1.am.mk, Zpz_sc02195.1.g00060.1.am.mk, Zpz_sc02195.1.g00120.1.am.mk, Zpz_sc02197.1.g00080.1.sm.mk, Zpz_sc02197.1.g00100.1.sm.mk, Zpz_sc02198.1.g00040.1.sm.mk, Zpz_sc02198.1.g00070.1.am.mk, Zpz_sc02199.1.g00030.1.sm.mkhc, Zpz_sc02201.1.g00020.1.sm.mk, Zpz_sc02201.1.g00050.1.sm.mk,
Zpz_sc02202.1.g00010.1.am.mk, Zpz_sc02202.1.g00040.1.sm.mkhc, Zpz_sc02202.1.g00050.1.sm.mkhc, Zpz_sc02202.1.g00070.1.am.mk, Zpz_sc02204.1.g00020.1.sm.mkhc, Zpz_sc02204.1.g00050.1.sm.mkhc, Zpz_sc02204.1.g00100.1.sm.mk, Zpz_sc02204.1.g00110.1.sm.mkhc, Zpz_sc02206.1.g00020.1.sm.mk, Zpz_sc02206.1.g00080.1.am.mk, Zpz_sc02206.1.g00100.1.am.mkhc, Zpz_sc02206.1.g00110.1.am.mk, Zpz_sc02206.1.g00120.1.sm.mk, Zpz_sc02207.1.g00030.1.sm.mk, Zpz_sc02207.1.g00040.1.sm.mkhc, Zpz_sc02207.1.g00070.1.am.mk, Zpz_sc02207.1.g00080.1.am.mk, Zpz_sc02208.1.g00030.1.sm.mk, Zpz_sc02209.1.g00020.1.am.mk, Zpz_sc02210.1.g00030.1.sm.mkhc, Zpz_sc02210.1.g00050.1.sm.mkhc, Zpz_sc02210.1.g00060.1.sm.mk, Zpz_sc02210.1.g00070.1.sm.mkhc, Zpz_sc02210.1.g00080.1.am.mk, Zpz_sc02211.1.g00020.1.am.mk,
Zpz_sc02213.1.g00040.1.sm.mk, Zpz_sc02213.1.g00050.1.sm.mkhc, Zpz_sc02213.1.g00060.1.sm.mkhc, Zpz_sc02213.1.g00120.1.sm.mkhc, Zpz_sc02213.1.g00150.1.am.mk, Zpz_sc02215.1.g00020.1.sm.mkhc, Zpz_sc02215.1.g00060.1.sm.mk, Zpz_sc02218.1.g00030.1.sm.mk, Zpz_sc02218.1.g00040.1.sm.mkhc, Zpz_sc02218.1.g00060.1.am.mk, Zpz_sc02218.1.g00070.1.sm.mkhc, Zpz_sc02218.1.g00090.1.sm.mkhc, Zpz_sc02218.1.g00100.1.sm.mkhc, Zpz_sc02219.1.g00030.1.sm.mkhc, Zpz_sc02219.1.g00040.1.sm.mkhc, Zpz_sc02220.1.g00010.1.am.mk, Zpz_sc02220.1.g00020.1.sm.mk, Zpz_sc02220.1.g00030.1.sm.mkhc, Zpz_sc02220.1.g00050.1.am.mkhc, Zpz_sc02220.1.g00060.1.am.mkhc, Zpz_sc02220.1.g00070.1.sm.mk, Zpz_sc02220.1.g00110.1.sm.mk, Zpz_sc02221.1.g00010.1.am.mk, Zpz_sc02221.1.g00020.1.am.mk, Zpz_sc02222.1.g00040.1.am.mk,
Zpz_sc02222.1.g00090.1.sm.mkhc, Zpz_sc02223.1.g00060.1.sm.mk, Zpz_sc02224.1.g00050.1.sm.mkhc, Zpz_sc02224.1.g00060.1.sm.mkhc, Zpz_sc02225.1.g00020.1.am.mk, Zpz_sc02227.1.g00020.1.sm.mkhc, Zpz_sc02227.1.g00030.1.sm.mkhc, Zpz_sc02227.1.g00040.1.sm.mk, Zpz_sc02228.1.g00030.1.sm.mkhc, Zpz_sc02228.1.g00040.1.sm.mkhc, Zpz_sc02228.1.g00090.1.am.mk, Zpz_sc02229.1.g00010.1.sm.mk, Zpz_sc02229.1.g00050.1.sm.mk, Zpz_sc02229.1.g00060.1.sm.mk, Zpz_sc02229.1.g00070.1.sm.mk, Zpz_sc02232.1.g00020.1.sm.mkhc, Zpz_sc02232.1.g00030.1.am.mk, Zpz_sc02232.1.g00080.1.am.mk, Zpz_sc02232.1.g00090.1.am.mk, Zpz_sc02233.1.g00040.1.sm.mk, Zpz_sc02234.1.g00040.1.am.mkhc, Zpz_sc02235.1.g00030.1.sm.mkhc, Zpz_sc02235.1.g00040.1.am.mk, Zpz_sc02235.1.g00120.1.sm.mkhc, Zpz_sc02236.1.g00030.1.am.mk,
Zpz_sc02236.1.g00090.1.am.mk, Zpz_sc02236.1.g00100.1.am.mk, Zpz_sc02237.1.g00040.1.sm.mkhc, Zpz_sc02237.1.g00050.1.am.mk, Zpz_sc02238.1.g00010.1.am.mk, Zpz_sc02238.1.g00030.1.sm.mk, Zpz_sc02238.1.g00040.1.sm.mkhc, Zpz_sc02238.1.g00090.1.am.mk, Zpz_sc02239.1.g00020.1.sm.mkhc, Zpz_sc02239.1.g00040.1.am.mk, Zpz_sc02239.1.g00050.1.am.mk, Zpz_sc02239.1.g00060.1.am.mkhc, Zpz_sc02240.1.g00010.1.sm.mk, Zpz_sc02240.1.g00070.1.sm.mk, Zpz_sc02240.1.g00090.1.am.mkhc, Zpz_sc02240.1.g00110.1.sm.mk, Zpz_sc02241.1.g00030.1.am.mk, Zpz_sc02241.1.g00040.1.sm.mk, Zpz_sc02241.1.g00050.1.sm.mkhc, Zpz_sc02242.1.g00050.1.am.mk, Zpz_sc02242.1.g00090.1.sm.mk, Zpz_sc02242.1.g00110.1.sm.mk, Zpz_sc02242.1.g00150.1.am.mk, Zpz_sc02242.1.g00180.1.sm.mk, Zpz_sc02243.1.g00040.1.am.mkhc,
Zpz_sc02243.1.g00090.1.am.mk, Zpz_sc02244.1.g00080.1.sm.mk, Zpz_sc02244.1.g00090.1.sm.mk, Zpz_sc02245.1.g00020.1.sm.mk, Zpz_sc02247.1.g00040.1.sm.mkhc, Zpz_sc02247.1.g00100.1.sm.mkhc, Zpz_sc02248.1.g00020.1.sm.mkhc, Zpz_sc02249.1.g00090.1.am.mk, Zpz_sc02249.1.g00100.1.am.mk, Zpz_sc02250.1.g00030.1.sm.mkhc, Zpz_sc02250.1.g00070.1.am.mkhc, Zpz_sc02250.1.g00110.1.sm.mk, Zpz_sc02250.1.g00130.1.am.mk, Zpz_sc02251.1.g00010.1.am.mk, Zpz_sc02252.1.g00130.1.sm.mkhc, Zpz_sc02253.1.g00020.1.am.mk, Zpz_sc02253.1.g00070.1.am.mk, Zpz_sc02254.1.g00070.1.sm.mk, Zpz_sc02254.1.g00120.1.am.mk, Zpz_sc02254.1.g00150.1.am.mk, Zpz_sc02256.1.g00020.1.sm.mk, Zpz_sc02256.1.g00030.1.sm.mkhc, Zpz_sc02256.1.g00100.1.sm.mkhc, Zpz_sc02257.1.g00050.1.sm.mk, Zpz_sc02257.1.g00080.1.sm.mkhc,
Zpz_sc02257.1.g00090.1.sm.mk, Zpz_sc02258.1.g00010.1.am.mk, Zpz_sc02258.1.g00080.1.sm.mkhc, Zpz_sc02258.1.g00090.1.am.mk, Zpz_sc02258.1.g00120.1.sm.mkhc, Zpz_sc02259.1.g00020.1.sm.mkhc, Zpz_sc02259.1.g00040.1.am.mk, Zpz_sc02259.1.g00050.1.sm.mk, Zpz_sc02259.1.g00090.1.sm.mkhc, Zpz_sc02259.1.g00100.1.sm.mk, Zpz_sc02259.1.g00120.1.am.mk, Zpz_sc02260.1.g00050.1.am.mk, Zpz_sc02261.1.g00030.1.am.mk, Zpz_sc02261.1.g00040.1.am.mk, Zpz_sc02263.1.g00030.1.sm.mk, Zpz_sc02265.1.g00030.1.am.mk, Zpz_sc02265.1.g00050.1.am.mk, Zpz_sc02266.1.g00030.1.sm.mkhc, Zpz_sc02267.1.g00010.1.am.mk, Zpz_sc02267.1.g00030.1.sm.mk, Zpz_sc02268.1.g00030.1.sm.mkhc, Zpz_sc02268.1.g00130.1.sm.mk, Zpz_sc02270.1.g00020.1.am.mk, Zpz_sc02270.1.g00050.1.am.mk, Zpz_sc02271.1.g00070.1.am.mk,
Zpz_sc02273.1.g00010.1.sm.mkhc, Zpz_sc02273.1.g00020.1.am.mk, Zpz_sc02273.1.g00030.1.am.mk, Zpz_sc02273.1.g00040.1.sm.mk, Zpz_sc02273.1.g00060.1.am.mk, Zpz_sc02275.1.g00120.1.sm.mk, Zpz_sc02276.1.g00040.1.sm.mk, Zpz_sc02277.1.g00030.1.sm.mk, Zpz_sc02277.1.g00070.1.sm.mkhc, Zpz_sc02278.1.g00030.1.am.mkhc, Zpz_sc02278.1.g00040.1.sm.mkhc, Zpz_sc02278.1.g00070.1.am.mk, Zpz_sc02278.1.g00080.1.am.mk, Zpz_sc02279.1.g00090.1.am.mk, Zpz_sc02280.1.g00030.1.am.mkhc, Zpz_sc02280.1.g00080.1.am.mk, Zpz_sc02281.1.g00010.1.es.mkhc, Zpz_sc02281.1.g00080.1.sm.mk, Zpz_sc02281.1.g00090.1.sm.mkhc, Zpz_sc02281.1.g00100.1.am.mkhc, Zpz_sc02284.1.g00010.1.sm.mkhc, Zpz_sc02284.1.g00050.1.am.mk, Zpz_sc02285.1.g00010.1.sm.mk, Zpz_sc02285.1.g00020.1.sm.mkhc, Zpz_sc02285.1.g00100.1.sm.mk,
Zpz_sc02285.1.g00110.1.sm.mkhc, Zpz_sc02285.1.g00210.1.sm.mkhc, Zpz_sc02289.1.g00030.1.am.mk, Zpz_sc02289.1.g00040.1.am.mk, Zpz_sc02289.1.g00050.1.am.mk, Zpz_sc02290.1.g00020.1.sm.mkhc, Zpz_sc02290.1.g00040.1.sm.mk, Zpz_sc02291.1.g00030.1.sm.mkhc, Zpz_sc02291.1.g00060.1.sm.mkhc, Zpz_sc02291.1.g00070.1.sm.mkhc, Zpz_sc02291.1.g00080.1.am.mkhc, Zpz_sc02292.1.g00020.1.am.mk, Zpz_sc02294.1.g00020.1.am.mk, Zpz_sc02295.1.g00050.1.am.mk, Zpz_sc02296.1.g00020.1.am.mk, Zpz_sc02296.1.g00120.1.am.mk, Zpz_sc02297.1.g00010.1.am.mk, Zpz_sc02298.1.g00100.1.sm.mk, Zpz_sc02299.1.g00020.1.am.mk, Zpz_sc02299.1.g00030.1.am.mk, Zpz_sc02299.1.g00050.1.sm.mk, Zpz_sc02299.1.g00070.1.sm.mk, Zpz_sc02300.1.g00020.1.am.mk, Zpz_sc02300.1.g00060.1.am.mk, Zpz_sc02300.1.g00080.1.sm.mkhc,
Zpz_sc02301.1.g00020.1.sm.mkhc, Zpz_sc02301.1.g00070.1.sm.mk, Zpz_sc02302.1.g00020.1.sm.mkhc, Zpz_sc02302.1.g00030.1.sm.mkhc, Zpz_sc02302.1.g00090.1.sm.mk, Zpz_sc02302.1.g00140.1.am.mk, Zpz_sc02303.1.g00020.1.sm.mk, Zpz_sc02304.1.g00020.1.am.mk, Zpz_sc02305.1.g00020.1.am.mk, Zpz_sc02305.1.g00030.1.sm.mkhc, Zpz_sc02306.1.g00080.1.sm.mkhc, Zpz_sc02306.1.g00110.1.am.mk, Zpz_sc02307.1.g00100.1.sm.mkhc, Zpz_sc02307.1.g00110.1.sm.mk, Zpz_sc02307.1.g00120.1.am.mkhc, Zpz_sc02307.1.g00170.1.sm.mkhc, Zpz_sc02307.1.g00180.1.sm.mk, Zpz_sc02309.1.g00020.1.am.mk, Zpz_sc02310.1.g00010.1.sm.mkhc, Zpz_sc02310.1.g00020.1.sm.mkhc, Zpz_sc02312.1.g00020.1.am.mk, Zpz_sc02312.1.g00040.1.sm.mkhc, Zpz_sc02312.1.g00080.1.sm.mkhc, Zpz_sc02312.1.g00100.1.am.mk, Zpz_sc02313.1.g00020.1.es.mkhc
